Archaeosine-tRNA biosynthesis in Natronorubrum sulfidifaciens JCM 14089

Class: tRNA modification. Proteins placed by automatic annotation (unreviewed entries).

Member: tRNA-guanine(15) transglycosylase (EC 2.4.2.48). Genes: tgtA (C495_10489, L9W7L0)
  guanosine(15) in tRNA + 7-cyano-7-carbaguanine = 7-cyano-7-carbaguanosine(15) in tRNA + guanine [RHEA:43164]
Other members. Genes: C495_10249 (L9W488)
